Valine, leucine and isoleucine degradation - Patiria miniata (bat star)
KEGG pathway pmin00280
Organism: Patiria miniata (bat star) (Eukaryotes > Animals > other Deuterostomes > Echinoderms)
The steps and any description are KEGG's general ones. This genome's genes are matched to them by orthology.
Only part of this genome's gene assignments is listed here.
Class: Metabolism > Amino acid metabolism

## Reactions
* 4-Methyl-2-oxopentanoate + Thiamin diphosphate => 3-Methyl-1-hydroxybutyl-ThPP. 4-Methyl-2-oxopentanoate + Thiamin diphosphate <=> 3-Methyl-1-hydroxybutyl-ThPP + CO2 (R07601, EC 1.2.4.4). Catalysed by 2-oxoisovalerate dehydrogenase E1 component subunit alpha: bckdha (119740584).
* 3-Methyl-1-hydroxybutyl-ThPP + Enzyme N6-(lipoyl)lysine <=> [Dihydrolipoyllysine-residue (2-methylpropanoyl)transferase] S-(3-methylbutanoyl)dihydrolipoyllysine + Thiamin diphosphate (R07602, EC 1.2.4.4). Catalysed by 2-oxoisovalerate dehydrogenase E1 component subunit alpha: bckdha.
* Enzyme N6-(dihydrolipoyl)lysine => Enzyme N6-(lipoyl)lysine. Enzyme N6-(dihydrolipoyl)lysine + NAD+ <=> Enzyme N6-(lipoyl)lysine + NADH + H+ (R07618, EC 1.8.1.4). Catalysed by dihydrolipoyl dehydrogenase: dld (119737945).
* 3-Methylglutaconyl-CoA <=> (S)-3-Hydroxy-3-methylglutaryl-CoA. (S)-3-Hydroxy-3-methylglutaryl-CoA <=> 3-Methylglutaconyl-CoA + H2O (R02085, EC 4.2.1.18). Catalysed by methylglutaconyl-CoA hydratase: auh (119722998).
* Propanoyl-CoA => (S)-Methylmalonyl-CoA. ATP + Propanoyl-CoA + HCO3- <=> ADP + Orthophosphate + (S)-Methylmalonyl-CoA (R01859, EC 6.4.1.3). Catalysed by propionyl-CoA carboxylase beta subunit: pccb (119723620).
* (R)-Methylmalonyl-CoA <=> Succinyl-CoA (R00833, EC 5.4.99.2). Catalysed by methylmalonyl-CoA mutase: mmut (119744712).
* 3-Methyl-2-oxobutanoic acid + Thiamin diphosphate => 2-Methyl-1-hydroxypropyl-ThPP. 3-Methyl-2-oxobutanoic acid + Thiamin diphosphate <=> 2-Methyl-1-hydroxypropyl-ThPP + CO2 (R07599, EC 1.2.4.4). Catalysed by 2-oxoisovalerate dehydrogenase E1 component subunit alpha: bckdha.
* 2-Methyl-1-hydroxypropyl-ThPP + Enzyme N6-(lipoyl)lysine <=> [Dihydrolipoyllysine-residue (2-methylpropanoyl)transferase] S-(2-methylpropanoyl)dihydrolipoyllysine + Thiamin diphosphate (R07600, EC 1.2.4.4). Catalysed by 2-oxoisovalerate dehydrogenase E1 component subunit alpha: bckdha.
* (S)-3-Methyl-2-oxopentanoic acid + Thiamin diphosphate => 2-Methyl-1-hydroxybutyl-ThPP. (S)-3-Methyl-2-oxopentanoic acid + Thiamin diphosphate <=> 2-Methyl-1-hydroxybutyl-ThPP + CO2 (R07603, EC 1.2.4.4). Catalysed by 2-oxoisovalerate dehydrogenase E1 component subunit alpha: bckdha.
* Enzyme N6-(lipoyl)lysine + 2-Methyl-1-hydroxybutyl-ThPP => [Dihydrolipoyllysine-residue (2-methylpropanoyl)transferase] S-(2-methylbutanoyl)dihydrolipoyllysine + Thiamin diphosphate. 2-Methyl-1-hydroxybutyl-ThPP + Enzyme N6-(lipoyl)lysine <=> [Dihydrolipoyllysine-residue (2-methylpropanoyl)transferase] S-(2-methylbutanoyl)dihydrolipoyllysine + Thiamin diphosphate (R07604, EC 1.2.4.4). Catalysed by 2-oxoisovalerate dehydrogenase E1 component subunit alpha: bckdha.
* 2-Methylbut-2-enoyl-CoA => (2S,3S)-3-Hydroxy-2-methylbutanoyl-CoA. (2S,3S)-3-Hydroxy-2-methylbutanoyl-CoA <=> 2-Methylbut-2-enoyl-CoA + H2O (R04204, EC 4.2.1.17). Catalysed by enoyl-CoA hydratase / 3-hydroxyacyl-CoA dehydrogenase / 3,2-trans-enoyl-CoA isomerase: 119744426.
* (2S,3S)-3-Hydroxy-2-methylbutanoyl-CoA <=> 2-Methylacetoacetyl-CoA. (2S,3S)-3-Hydroxy-2-methylbutanoyl-CoA + NAD+ <=> 2-Methylacetoacetyl-CoA + NADH + H+ (R04203, EC 1.1.1.35). Catalysed by enoyl-CoA hydratase / 3-hydroxyacyl-CoA dehydrogenase / 3,2-trans-enoyl-CoA isomerase: 119744426.
* 2-Methylacetoacetyl-CoA => Propanoyl-CoA + Acetyl-CoA. Propanoyl-CoA + Acetyl-CoA <=> CoA + 2-Methylacetoacetyl-CoA (R00927, EC 2.3.1.16). Catalysed by acetyl-CoA acyltransferase 2: 119725613.
* Acetyl-CoA <=> Acetoacetyl-CoA. 2 Acetyl-CoA <=> CoA + Acetoacetyl-CoA (R00238, EC 2.3.1.16). Catalysed by acetyl-CoA acyltransferase 2: 119725613.
* 2-Methylprop-2-enoyl-CoA => (S)-3-Hydroxyisobutyryl-CoA. 2-Methylprop-2-enoyl-CoA + H2O <=> (S)-3-Hydroxyisobutyryl-CoA (R04224, EC 4.2.1.17). Catalysed by enoyl-CoA hydratase / 3-hydroxyacyl-CoA dehydrogenase / 3,2-trans-enoyl-CoA isomerase: 119744426.
* (S)-3-Hydroxyisobutyryl-CoA => (S)-3-Hydroxyisobutyrate. (S)-3-Hydroxyisobutyryl-CoA + H2O <=> CoA + (S)-3-Hydroxyisobutyrate (R05064, EC 3.1.2.4). Catalysed by 3-hydroxyisobutyryl-CoA hydrolase: hibch (119720278).
* (S)-3-Hydroxyisobutyrate <=> (S)-Methylmalonate semialdehyde. (S)-3-Hydroxyisobutyrate + NAD+ <=> (S)-Methylmalonate semialdehyde + NADH + H+ (R05066, EC 1.1.1.31). Catalysed by 3-hydroxyisobutyrate dehydrogenase: hibadh (119746335).
* (S)-Methylmalonate semialdehyde => Methylmalonate. (S)-Methylmalonate semialdehyde + NAD+ + H2O <=> Methylmalonate + NADH + H+ (R03869, EC 1.2.1.3). Catalysed by aldehyde dehydrogenase family 9 member A1: 119720729.
* 3-Methylcrotonyl-CoA <=> 3-Hydroxyisovaleryl-CoA. 3-Hydroxyisovaleryl-CoA <=> 3-Methylcrotonyl-CoA + H2O (R04137, EC 4.2.1.17). Catalysed by enoyl-CoA hydratase / 3-hydroxyacyl-CoA dehydrogenase / 3,2-trans-enoyl-CoA isomerase: 119744426.
* Acetoacetate <=> Acetoacetyl-CoA. Succinyl-CoA + Acetoacetate <=> Succinate + Acetoacetyl-CoA (R00410, EC 2.8.3.5). Catalysed by 3-oxoacid CoA-transferase: 119723165.
